EMBL GEMs Azotobacter vinelandii CA: Amino Acid Metabolism
Organism: Azotobacter vinelandii CA
3 reactions and 3 genes.
The model file names no subsystems; reactions are grouped by the subsystem or pathway that their identifiers have in BiGG, VMH, KEGG or MetaCyc, so a group may be only a fragment of its pathway.

reaction | equation | compartment | EC | gene rule | PMID
L-alanine dehydrogenase | L-Alanine + H2O + NAD+ → H+ + NADH + Ammonium + Pyruvate | cytosol | 1.4.1.1 | ald [WP_012699256_1] | -
Ornithine transacetylase | N2-Acetyl-L-ornithine + L-Glutamate ⇌ N-Acetyl-L-glutamate + Ornithine | cytosol | 2.3.1.35 | argJ [WP_012699981_1] | -
Phosphoserine:homoserine phosphotransferase | L-Homoserine + O-Phospho-L-serine → O-Phospho-L-homoserine + L-Serine | cytosol | - | yrfG [WP_012699229_1] | -

Genes: ald, argJ, yrfG